Pyridoxal 5'-phosphate salvage in Moesziomyces aphidis

Class: Cofactor metabolism. Proteins placed by automatic annotation (unreviewed entries).

Other members. Genes: PaG_03610 (W3VK62)
